# IL11
Organism: Ovis aries

Receptors in cell-cell communication lists:
IL11RA: listed by ConnectomeDB2025; inferred from the human pair; PMID 10504396, 7670098, 10948192, 34108253, 7957045
IL6ST: listed by ConnectomeDB2025; inferred from the human pair; PMID 10948192, 7957045